# Photosynthesis > calvin cycle > ribulose-1,5-bisphosphat carboxylase/oxygenase (RuBisCo) activity > RuBisCo regulation

Organism: Actinidia chinensis
Source: MapMan bin assignment (PLAZA 5.0)

Photosynthesis > calvin cycle > ribulose-1,5-bisphosphat carboxylase/oxygenase (RuBisCo) activity > RuBisCo regulation > lysine N-methyltransferase (RbcMT) (1):
- Actinidia33219

Photosynthesis > calvin cycle > ribulose-1,5-bisphosphat carboxylase/oxygenase (RuBisCo) activity > RuBisCo regulation > ATP-dependent activase (RCA) (3):
Actinidia23672, Actinidia26489, Actinidia33771

Photosynthesis > calvin cycle > ribulose-1,5-bisphosphat carboxylase/oxygenase (RuBisCo) activity > RuBisCo regulation > xylulose-1,5-bisphosphate phosphatase (CbbY) (1):
- Actinidia36776

Photosynthesis > calvin cycle > ribulose-1,5-bisphosphat carboxylase/oxygenase (RuBisCo) activity > RuBisCo regulation > carboxy-D-arabinitol-1-phosphatase (CA1PP) (2):
Actinidia35450, Actinidia37095

Photosynthesis > calvin cycle > ribulose-1,5-bisphosphat carboxylase/oxygenase (RuBisCo) activity > RuBisCo regulation > rbcL-mRNA stability factor (MRL1) (1):
Actinidia32089

Identifier: 1.2.1.3
Parent bin: Photosynthesis > calvin cycle > ribulose-1,5-bisphosphat carboxylase/oxygenase (RuBisCo) activity
Child terms with annotated genes: Photosynthesis > calvin cycle > ribulose-1,5-bisphosphat carboxylase/oxygenase (RuBisCo) activity > RuBisCo regulation > lysine N-methyltransferase (RbcMT) (1); Photosynthesis > calvin cycle > ribulose-1,5-bisphosphat carboxylase/oxygenase (RuBisCo) activity > RuBisCo regulation > ATP-dependent activase (RCA) (3); Photosynthesis > calvin cycle > ribulose-1,5-bisphosphat carboxylase/oxygenase (RuBisCo) activity > RuBisCo regulation > xylulose-1,5-bisphosphate phosphatase (CbbY) (1); Photosynthesis > calvin cycle > ribulose-1,5-bisphosphat carboxylase/oxygenase (RuBisCo) activity > RuBisCo regulation > carboxy-D-arabinitol-1-phosphatase (CA1PP) (2); Photosynthesis > calvin cycle > ribulose-1,5-bisphosphat carboxylase/oxygenase (RuBisCo) activity > RuBisCo regulation > rbcL-mRNA stability factor (MRL1) (1)
